One subsystem of Gemmobacter-aquarius (paromita98/RECONSTRUCTION-OF-GENOME-SCALE-METABOLIC-MODEL), a genome-scale metabolic model of Paragemmobacter aquarius: 62 reactions and 3 genes.

1. ATP:L-aspartate 4-phosphotransferase, EC 2.7.2.4
   ATP + L-Aspartate <=> ADP + 4-Phospho-L-aspartate  (cytosol)
   Genes: NZ_CP028918_1_2387166_2388395

2. L-Aspartate-4-semialdehyde:NADP+ oxidoreductase (phosphorylating), EC 1.2.1.11
   Phosphate + NADP + L-Aspartate4-semialdehyde <=> H+ + NADPH + 4-Phospho-L-aspartate  (cytosol)
   Genes: NZ_CP028918_1_205727_204735

3. Succinyl-CoA:acetyl-CoA C-acyltransferase, EC 2.3.1.9, 2.3.1.16
   CoA + 3-Oxoadipyl-CoA => Acetyl-CoA + Succinyl-CoA  (cytosol)

4. acetyl-CoA:propanoyl-CoA 2-C-acetyltransferase, EC 2.3.1.9, 2.3.1.16
   Acetyl-CoA + Propionyl-CoA <=> CoA + 2-Methylacetoacetyl-CoA  (cytosol)

5. butanoyl-CoA:acetyl-CoA C-butanoyltransferase, EC 2.3.1.9, 2.3.1.16
   Acetyl-CoA + Butyryl-CoA <=> CoA + 3-Oxohexanoyl-CoA  (cytosol)

6. (S)-Hydroxyhexanoyl-CoA:NAD+ oxidoreductase, EC 1.1.1.35
   NAD + (S)-Hydroxyhexanoyl-CoA <=> H+ + NADH + 3-Oxohexanoyl-CoA  (cytosol)
   Genes: NZ_CP028918_1_3273665_3275830

7. Octanoyl-CoA:acetyl-CoA C-acyltransferase, EC 2.3.1.9, 2.3.1.16
   Acetyl-CoA + Octanoyl-CoA <=> CoA + 3-Oxodecanoyl-CoA  (cytosol)

8. (S)-Hydroxydecanoyl-CoA:NAD+ oxidoreductase, EC 1.1.1.35
   NAD + (S)-Hydroxydecanoyl-CoA <=> H+ + NADH + 3-Oxodecanoyl-CoA  (cytosol)
   Genes: NZ_CP028918_1_3273665_3275830

9. myristoyl-CoA:acetylCoA C-myristoyltransferase, EC 2.3.1.9, 2.3.1.16
   Acetyl-CoA + Myristoyl-CoA <=> CoA + 3-Oxopalmitoyl-CoA  (cytosol)

10. (S)-3-Hydroxyhexadecanoyl-CoA:NAD+ oxidoreductase, EC 1.1.1.35
   NAD + (S)-3-Hydroxyhexadecanoyl-CoA <=> H+ + NADH + 3-Oxopalmitoyl-CoA  (cytosol)
   Genes: NZ_CP028918_1_3273665_3275830

11. Decanoyl-CoA:acetyl-CoA C-acyltransferase, EC 2.3.1.9, 2.3.1.16
   Acetyl-CoA + Decanoyl-CoA <=> CoA + 3-Oxododecanoyl-CoA  (cytosol)

12. (S)-3-Hydroxydodecanoyl-CoA:NAD+ oxidoreductase, EC 1.1.1.35
   NAD + (S)-3-Hydroxydodecanoyl-CoA <=> H+ + NADH + 3-Oxododecanoyl-CoA  (cytosol)
   Genes: NZ_CP028918_1_3273665_3275830

13. Hexanoyl-CoA:acetyl-CoA C-acyltransferase, EC 2.3.1.9, 2.3.1.16
   Acetyl-CoA + Hexanoyl-CoA <=> CoA + 3-Oxooctanoyl-CoA  (cytosol)

14. (S)-Hydroxyoctanoyl-CoA:NAD+ oxidoreductase, EC 1.1.1.35
   NAD + (S)-Hydroxyoctanoyl-CoA <=> H+ + NADH + 3-Oxooctanoyl-CoA  (cytosol)
   Genes: NZ_CP028918_1_3273665_3275830

15. rxn03796, EC 2.3.1.9, 2.3.1.16
   CoA + Benzoyl acetyl-CoA <=> H+ + Acetyl-CoA + Benzoyl-CoA  (cytosol)

16. Acyl-CoA:acetyl-CoA C-acyltransferase, EC 2.3.1.9, 2.3.1.16
   Acetyl-CoA + Acyl-CoA <=> CoA + 3-Oxoacyl-CoA  (cytosol)

17. (3S)-3-Hydroxyacyl-CoA:NAD+ oxidoreductase, EC 1.1.1.35
   NAD + (S)-3-Hydroxyacyl-CoA <=> H+ + NADH + 3-Oxoacyl-CoA  (cytosol)
   Genes: NZ_CP028918_1_3273665_3275830

18. Lauroyl-CoA:acetyl-CoA C-acyltransferase, EC 2.3.1.9, 2.3.1.16
   Acetyl-CoA + Lauroyl-CoA <=> CoA + 3-Oxotetradecanoyl-CoA  (cytosol)

19. (S)-3-Hydroxytetradecanoyl-CoA:NAD+ oxidoreductase, EC 1.1.1.35
   H+ + NADH + 3-Oxotetradecanoyl-CoA => NAD + (S)-3-Hydroxytetradecanoyl-CoA  (cytosol)
   Genes: NZ_CP028918_1_3273665_3275830

20. (S)-3-Hydroxytetradecanoyl-CoA hydro-lyase, EC 4.2.1.17
   (S)-3-Hydroxytetradecanoyl-CoA <=> H2O + (2E)-Tetradecenoyl-CoA  (cytosol)
   Genes: NZ_CP028918_1_3273665_3275830

21. rxn07681, EC 2.3.1.9, 2.3.1.16
   Acetyl-CoA + OPC6-CoA <=> CoA + 3-Oxo-OPC8-CoA  (cytosol)

22. rxn07680, EC 1.1.1.35
   NAD + 3-Hydroxy-OPC8-CoA <=> H+ + NADH + 3-Oxo-OPC8-CoA  (cytosol)
   Genes: NZ_CP028918_1_3273665_3275830

23. rxn07685, EC 2.3.1.9, 2.3.1.16
   Acetyl-CoA + OPC4-CoA <=> CoA + 3-Oxo-OPC6-CoA  (cytosol)

24. rxn07684, EC 1.1.1.35
   NAD + 3-Hydroxy-OPC6-CoA <=> H+ + NADH + 3-Oxo-OPC6-CoA  (cytosol)
   Genes: NZ_CP028918_1_3273665_3275830

25. rxn07689, EC 2.3.1.9, 2.3.1.16
   Acetyl-CoA + (+)-7-Isojasmonic acid CoA <=> CoA + 3-Oxo-OPC4-CoA  (cytosol)

26. rxn07688, EC 1.1.1.35
   NAD + 3-Hydroxy-OPC4-CoA <=> H+ + NADH + 3-Oxo-OPC4-CoA  (cytosol)
   Genes: NZ_CP028918_1_3273665_3275830

27. rxn07727, EC 2.3.1.9, 2.3.1.16
   Acetyl-CoA + (4Z,7Z,10Z,13Z,16Z,19Z)-Docosahexaenoyl-CoA <=> CoA + (6Z,9Z,12Z,15Z,18Z,21Z)-3-Oxotetracosahexa-6,9,12,15,18,21-enoyl-CoA  (cytosol)

28. rxn07743, EC 2.3.1.9, 2.3.1.16
   Acetyl-CoA + (4Z,7Z,10Z,13Z,16Z)-Docosapentaenoyl-CoA <=> CoA + (6Z,9Z,12Z,15Z,18Z)-3-Oxotetracosapenta-6,9,12,15,18-enoyl-CoA  (cytosol)

29. 7-methyl-3-oxo-6-octenoyl-CoA:acetyl-CoA C-acyltransferase, EC 2.3.1.9, 2.3.1.16
   CoA + 7-Methyl-3-oxo-6-octenoyl-CoA <=> Acetyl-CoA + 5-Methylhex-4-enoyl-CoA  (cytosol)

30. 3-methylcrotonyl-CoA:acetyl-CoA C-acyltransferase, EC 2.3.1.9, 2.3.1.16
   CoA + 5-Methyl-3-oxo-4-hexenoyl-CoA <=> H+ + Acetyl-CoA + Dimethylacryloyl-CoA  (cytosol)

31. 3-Hydroxyisopentyl-CoA hydro-lyase, EC 4.2.1.17
   3-Hydroxyisovaleryl-CoA <=> H2O + H+ + Dimethylacryloyl-CoA  (cytosol)
   Genes: NZ_CP028918_1_3273665_3275830

32. (S)-3-Hydroxybutanoyl-CoA:NAD+ oxidoreductase, EC 1.1.1.35
   NAD + (S)-3-Hydroxybutyryl-CoA <=> H+ + NADH + Acetoacetyl-CoA  (cytosol)
   Genes: NZ_CP028918_1_3273665_3275830

33. 3-Hydroxypropionyl-CoA hydro-lyase, EC 4.2.1.17
   3-Hydroxypropanoyl-CoA <=> H2O + Acrylyl-CoA  (cytosol)
   Genes: NZ_CP028918_1_3273665_3275830

34. (S)-3-Hydroxydodecanoyl-CoA hydro-lyase, EC 4.2.1.17
   (S)-3-Hydroxydodecanoyl-CoA <=> H2O + (2E)-Dodecenoyl-CoA  (cytosol)
   Genes: NZ_CP028918_1_3273665_3275830

35. (2S,3S)-3-Hydroxy-2-methylbutanoyl-CoA hydro-liase, EC 4.2.1.17
   2-methyl-3-hydroxy-butyryl-CoA <=> H2O + Tiglyl-CoA  (cytosol)
   Genes: NZ_CP028918_1_3273665_3275830

36. Enoyl-CoA-hydratase-1, EC 4.2.1.17
   H2O + H+ + Tiglyl-CoA <=> 3-Hydroxy-2-methyl-butyryl-CoA  (cytosol)
   Genes: NZ_CP028918_1_3273665_3275830

37. (S)-3-Hydroxyisobutyryl-CoA hydro-lyase, EC 4.2.1.17
   H2O + Methacrylyl-CoA <=> (S)-3-Hydroxyisobutyryl-CoA  (cytosol)
   Genes: NZ_CP028918_1_3273665_3275830

38. (S)-3-Hydroxyhexadecanoyl-CoA hydro-lyase, EC 4.2.1.17
   (S)-3-Hydroxyhexadecanoyl-CoA <=> H2O + (2E)-Hexadecenoyl-CoA  (cytosol)
   Genes: NZ_CP028918_1_3273665_3275830

39. (S)-Hydroxydecanoyl-CoA hydro-lyase, EC 4.2.1.17
   (S)-Hydroxydecanoyl-CoA <=> H2O + (2E)-Decenoyl-CoA  (cytosol)
   Genes: NZ_CP028918_1_3273665_3275830

40. (S)-Hydroxyoctanoyl-CoA hydro-lyase, EC 4.2.1.17
   (S)-Hydroxyoctanoyl-CoA <=> H2O + (2E)-Octenoyl-CoA  (cytosol)
   Genes: NZ_CP028918_1_3273665_3275830

41. (S)-Hydroxyhexanoyl-CoA hydro-lyase, EC 4.2.1.17
   (S)-Hydroxyhexanoyl-CoA <=> H2O + (2E)-Hexenoyl-CoA  (cytosol)
   Genes: NZ_CP028918_1_3273665_3275830

42. 3alpha,7alpha,24-trihydroxy-5beta-cholestanoyl-CoA:NAD+ oxidoreductase, EC 1.1.1.35
   NAD + 3alpha,7alpha,24-Trihydroxy-5beta-cholestanoyl-CoA <=> H+ + NADH + 3alpha,7alpha-Dihydroxy-5beta-24-oxocholestanoyl-CoA  (cytosol)
   Genes: NZ_CP028918_1_3273665_3275830

43. acetyl-CoA C-acyltransferase, putative / 3-ketoacyl-CoA thiolase, putative, EC 2.3.1.9, 2.3.1.16
   CoA + 3alpha,7alpha-Dihydroxy-5beta-24-oxocholestanoyl-CoA => Propionyl-CoA + Chenodeoxyglycocholoyl-CoA  (cytosol)

44. 3alpha,7alpha,12alpha,24-tetrahydroxy-5beta-cholestanoyl-CoA:NAD+ oxidoreductase, EC 1.1.1.35
   NAD + 3alpha,7alpha,12alpha,24-Tetrahydroxy-5beta-cholestanoyl-CoA <=> H+ + NADH + 3alpha,7alpha,12alpha-Trihydroxy-5beta-24-oxocholestanoyl-CoA  (cytosol)
   Genes: NZ_CP028918_1_3273665_3275830

45. 3alpha,7alpha,12alpha,24-tetrahydroxy-5beta-cholestanoyl-CoA:NAD+ oxidoreductase, EC 1.1.1.35
   NAD + (24R,25R)-3alpha,7alpha,12alpha,24-Tetrahydroxy-5beta-cholestan-26- oyl-CoA <=> H+ + NADH + 3alpha,7alpha,12alpha-Trihydroxy-5beta-24-oxocholestanoyl-CoA  (cytosol)
   Genes: NZ_CP028918_1_3273665_3275830

46. (3S)-3-Hydroxyacyl-CoA:NAD+ oxidoreductase, EC 1.1.1.35
   NAD + (Hydroxymethylphenyl)succinyl-CoA <=> H+ + NADH + Benzoylsuccinyl-CoA  (cytosol)
   Genes: NZ_CP028918_1_3273665_3275830

47. cis-2-Methyl-5-isopropylhexa-2,5-dienoyl-CoA hydro-lyase, EC 4.2.1.17
   H2O + cis-2-Methyl-5-isopropylhexa-2,5-dienoyl-CoA <=> 3-Hydroxy-2,6-dimethyl-5-methylene-heptanoyl-CoA  (cytosol)
   Genes: NZ_CP028918_1_3273665_3275830

48. trans-2-Methyl-5-isopropylhexa-2,5-dienoyl-CoA hydro-lyase, EC 4.2.1.17
   H2O + trans-2-Methyl-5-isopropylhexa-2,5-dienoyl-CoA <=> 3-Hydroxy-2,6-dimethyl-5-methylene-heptanoyl-CoA  (cytosol)
   Genes: NZ_CP028918_1_3273665_3275830

49. (S)-3-hydroxyacyl-CoA:NAD+ oxidoreductase, EC 1.1.1.35
   H+ + NADH + 3-Oxoadipyl-CoA => NAD + (3S)-3-Hydroxyadipyl-CoA  (cytosol)
   Genes: NZ_CP028918_1_3273665_3275830

50. (3S)-3-hydroxyacyl-CoA hydro-lyase, EC 4.2.1.17
   H2O + 5-Carboxy-2-pentenoyl-CoA <=> H+ + (3S)-3-Hydroxyadipyl-CoA  (cytosol)
   Genes: NZ_CP028918_1_3273665_3275830

51. (3S)-3-Hydroxyacyl-CoA hydro-lyase, EC 4.2.1.17
   (S)-3-Hydroxyacyl-CoA <=> H2O + trans-2-Enoyl-CoA  (cytosol)
   Genes: NZ_CP028918_1_3273665_3275830

52. (3R)-3-Hydroxyacyl-CoA hydro-lyase, EC 4.2.1.17
   (R)-3-Hydroxyacyl-CoA <=> H2O + cis-2,3-Dehydroacyl-CoA  (cytosol)
   Genes: NZ_CP028918_1_3273665_3275830

53. rxn07679, EC 4.2.1.17
   3-Hydroxy-OPC8-CoA <=> H2O + trans-2-Enoyl-OPC8-CoA  (cytosol)
   Genes: NZ_CP028918_1_3273665_3275830

54. rxn07683, EC 4.2.1.17
   3-Hydroxy-OPC6-CoA <=> H2O + trans-2-Enoyl-OPC6-CoA  (cytosol)
   Genes: NZ_CP028918_1_3273665_3275830

55. rxn07687, EC 4.2.1.17
   3-Hydroxy-OPC4-CoA <=> H2O + trans-2-Enoyl-OPC4-CoA  (cytosol)
   Genes: NZ_CP028918_1_3273665_3275830

56. 3-hydroxy-5-methylhex-4-enoyl-CoA hydro-lyase, EC 4.2.1.17
   H2O + (2E)-5-Methylhexa-2,4-dienoyl-CoA <=> 3-Hydroxy-5-methylhex-4-enoyl-CoA  (cytosol)
   Genes: NZ_CP028918_1_3273665_3275830

57. 3-hydroxy-5-methylhex-4-enoyl-CoA:NAD+ oxidoreductase, EC 1.1.1.35
   NAD + 3-Hydroxy-5-methylhex-4-enoyl-CoA <=> H+ + NADH + 5-Methyl-3-oxo-4-hexenoyl-CoA  (cytosol)
   Genes: NZ_CP028918_1_3273665_3275830

58. 3-hydroxyacyl-CoA dehydratase (3-hydroxyoctadecanoyl-CoA), EC 4.2.1.17
   (S)-3-Hydroxyoctadecanoyl-CoA <=> H2O + (2E)-Octadecenoyl-CoA  (cytosol)
   Genes: NZ_CP028918_1_3273665_3275830

59. 3-hydroxyacyl-CoA dehydrogenase (3-oxooctadecanoyl-CoA), EC 1.1.1.35
   NAD + (S)-3-Hydroxyoctadecanoyl-CoA => H+ + NADH + 3-Oxostearoyl-CoA  (cytosol)
   Genes: NZ_CP028918_1_3273665_3275830

60. 3-ketoacyl-CoA thiolase, EC 2.3.1.9, 2.3.1.16
   CoA + 3-Oxostearoyl-CoA => H+ + Acetyl-CoA + Palmitoyl-CoA  (cytosol)

61. Enoyl-CoA hydratase, EC 4.2.1.17
   H2O + H+ + Methacrylyl-CoA <=> 3-Hydroxyisobutyryl-CoA  (cytosol)
   Genes: NZ_CP028918_1_3273665_3275830

62. 3-Hydroxy-2-methylpropanoate:NAD+ oxidoreductase, EC 1.1.1.35
   NAD + (2R)-3-hydroxy-2-methylpropanoate <=> H+ + NADH + (2S)-2-methyl-3-oxopropanoate  (cytosol)
   Genes: NZ_CP028918_1_3273665_3275830

Subsystem: platensimycin biosynthesis